Lyases: carbon-nitrogen lyases (EC 4.3) in the metabolic network seed_Opt71421_1 of Haemophilus influenzae (strain ATCC 51907 / DSM 11121 / KW20 / Rd)

- L-threonine ammonia-lyase (2-oxobutanoate-forming) (rxn00737): L-threonine => 2-oxobutanoate + NH4(+) [cytoplasm]. Genes: peg.707. EC 4.3.1.19, 4.3.1.17
- L-Aspartate-4-semialdehyde hydro-lyase (adding pyruvate and cyclizing) (rxn01644): pyruvate + L-aspartate 4-semialdehyde => H(+) + (S)-2,3-dihydrodipicolinate + 2 H2O [cytoplasm]. Genes: peg.240. EC 4.3.3.7
- 2-(Nomega-L-arginino)succinate arginine-lyase (fumarate-forming) (rxn00802): H(+) + fumarate + L-arginine <=> Argininosuccinic acid [cytoplasm]. Genes: peg.779. EC 4.3.2.1
- Pyridoxal 5-phosphate synthase (rxn05144): D-glyceraldehyde 3-phosphate + D-ribulose 5-phosphate + L-glutamine => pyridoxal 5'-phosphate + H(+) + L-glutamate + phosphate + 3 H2O [cytoplasm]. Genes: peg.1561 and peg.1562. EC 4.3.3.6
- L-serine ammonia-lyase (rxn00165): L-serine => pyruvate + NH4(+) [cytoplasm]. Genes: peg.270. EC 4.3.1.17, 4.3.1.19
- R04558 (rxn03135): 5-[(5-phospho-1-deoxy-D-ribulos-1-ylimino)methylamino]-1-(5-phospho-beta-D-ribosyl)imidazole-4-carboxamide + L-glutamine => 5-amino-1-(5-phospho-beta-D-ribosyl)imidazole-4-carboxamide + D-erythro-1-(imidazol-4-yl)glycerol 3-phosphate + H(+) + L-glutamate [cytoplasm]. Genes: peg.446 and peg.448. EC 4.3.2.10
- 1-(5'-Phosphoribosyl)-5-amino-4-(N-succinocarboxamide)-imidazole AMP-lyase (rxn03136): 5-amino-1-(5-phospho-beta-D-ribosyl)imidazole-4-carboxamide + fumarate <=> (2S)-2-[5-amino-1-(5-phospho-beta-D-ribosyl)imidazole-4-carboxamido]succinate [cytoplasm]. Genes: peg.609. EC 4.3.2.2
- N6-(1,2-dicarboxyethyl)AMP AMP-lyase (fumarate-forming) (rxn00800): N6-(1,2-Dicarboxyethyl)-AMP <=> AMP + 4 H(+) + fumarate [cytoplasm]. Genes: peg.609. EC 4.3.2.2
- L-Aspartate ammonia-lyase (rxn00347): L-aspartate <=> NH4(+) + fumarate [cytoplasm]. Genes: peg.505. EC 4.3.1.1
